Adenosylcobalamin biosynthesis in Lentilactobacillus parabuchneri

Class: Cofactor biosynthesis. Proteins placed by automatic annotation (unreviewed entries).

Sub-pathway: adenosylcobalamin from cob(II)yrinate a,c-diamide
Step 2 of 7: corrinoid adenosyltransferase (EC 2.5.1.17). Genes: FAM23169_01080 (A0A1X1FFX7)
  2 cob(II)alamin + reduced [electron-transfer flavoprotein] + 2 ATP = 2 adenosylcob(III)alamin + 2 triphosphate + oxidized [electron-transfer flavoprotein] + 3 H(+) [RHEA:28671]
  2 cob(II)yrinate a,c diamide + reduced [electron-transfer flavoprotein] + 2 ATP = 2 adenosylcob(III)yrinate a,c-diamide + 2 triphosphate + oxidized [electron-transfer flavoprotein] + 3 H(+) [RHEA:11528]
